A KEGG organism pathway
Organism: Temperatibacter marinus (Prokaryotes > Bacteria > Alphaproteobacteria > Temperatibacter)
Genes are placed on KEGG's reference pathway by orthology. The organism may not use every step.

Genes
- mutS (QGN29_05045): DNA mismatch repair protein MutS [K03555]
- mutL (QGN29_08620): DNA mismatch repair endonuclease MutL [K03572]
- QGN29_00485: UvrD-helicase domain-containing protein [K03657; EC 5.6.2.4]
- xseA (QGN29_08520): exodeoxyribonuclease VII large subunit [K03601; EC 3.1.11.6]
- QGN29_10280: exodeoxyribonuclease VII small subunit [K03602; EC 3.1.11.6]
- recJ (QGN29_10250): single-stranded-DNA-specific exonuclease RecJ [K07462; EC 3.1.-.-]
- ssb (QGN29_12430): single-stranded DNA-binding protein [K03111]
- dnaE (QGN29_12615): DNA polymerase III subunit alpha [K02337; EC 2.7.7.7]
- dnaN (QGN29_05380): DNA polymerase III subunit beta [K02338; EC 2.7.7.7]
- QGN29_03140: DNA polymerase III subunit gamma/tau [K02343; EC 2.7.7.7]
- holA (QGN29_04830): DNA polymerase III subunit delta [K02340; EC 2.7.7.7]
- QGN29_11910: DNA polymerase III subunit delta' [K02341; EC 2.7.7.7]
- dnaQ (QGN29_04640): DNA polymerase III subunit epsilon [K02342; EC 2.7.7.7]
- QGN29_12345: DNA polymerase III subunit chi [K02339; EC 2.7.7.7]
- ligA (QGN29_00500): NAD-dependent DNA ligase LigA [K01972; EC 6.5.1.2]

This pathway is Mismatch repair - Temperatibacter marinus.
KEGG pathway tmk03430
Class: Genetic Information Processing > Replication and repair

DNA mismatch repair (MMR) is a highly conserved biological pathway that plays a key role in maintaining genomic stability. MMR corrects DNA mismatches generated during DNA replication, thereby preventing mutations from becoming permanent in dividing cells. MMR also suppresses homologous recombination and was recently shown to play a role in DNA damage signaling. Defects in MMR are associated with genome-wide instability, predisposition to certain types of cancer including HNPCC, resistance to certain chemotherapeutic agents, and abnormalities in meiosis and sterility in mammalian systems. The Escherichia coli MMR pathway has been extensively studied and is well characterized. In E. coli, the mismatch-activated MutS-MutL-ATP complex licenses MutH to incise the nearest unmethylated GATC sequence. UvrD and an exonuclease generate a gap. This gap is filled by pol III and DNA ligase. The GATC sites are then methylated by Dam. Several human MMR proteins have been identified based on their homology to E. coli MMR proteins. These include human homologs of MutS and MutL. Although E. coli MutS and MutL proteins are homodimers, human MutS and MutL homologs are heterodimers. The role of hemimethylated dGATC sites as a signal for strand discrimination is not conserved from E. coli to human. Human MMR is presumed to be nick-directed in vivo, and is thought to discriminate daughter and template strands using a strand-specific nick.
